Organism: Streptomyces malaysiense. Proteins placed by automatic annotation (unreviewed entries).

Sub-pathway: CO(2) and NH(3) from urea (urease route)
Step 1 of 1: urease (EC 3.5.1.5). Genes: ureB (VT52_022870, A0A1J4PWC8), ureC (VT52_022865, A0A1J4PZB0), ureA (VT52_022875, A0A1J4PZP8), VT52_002740 (A0A1J4Q725), ureC (VT52_002745, A0A1J4Q954)
  urea + 2 H2O + H(+) = hydrogencarbonate + 2 NH4(+) [RHEA:20557]

Pathway: urea degradation (nitrogen metabolism) in Streptomyces malaysiense.
